Galactose metabolism in Microcella putealis

Class: Carbohydrate metabolism. Proteins placed by automatic annotation (unreviewed entries).

Member: UDP-glucose--hexose-1-phosphate uridylyltransferase (EC 2.7.7.12). Genes: EV141_2047 (A0A4Q7LKT5)
  alpha-D-galactose 1-phosphate + UDP-alpha-D-glucose = alpha-D-glucose 1-phosphate + UDP-alpha-D-galactose [RHEA:13989]
Member: UDP-glucose 4-epimerase (EC 5.1.3.2). Genes: EV141_2061 (A0A4Q7LMX6), EV141_1136 (A0A4Q7LRR6)
  UDP-alpha-D-glucose = UDP-alpha-D-galactose [RHEA:22168]
